Riboflavin/FAD biosynthesis in Caldichromatium japonicum No.7

Genome GCF_011290485.1 (Gammaproteobacteria); 7 of 12 orthologous groups present.

- ribA, GTP cyclohydrolase II (COG0807; EC 3.5.4.25): GWK36_RS04950 (WP_166270203.1, 374 aa)
  GTP + 4 H2O = 2,5-diamino-6-hydroxy-4-(5-phosphoribosylamino)-pyrimidine + formate + 2 phosphate + 3 H(+)
- RibD1, Diaminohydroxyphosphoribosylaminopyrimidine deaminase (COG0117; EC 3.5.4.26): GWK36_RS04925 (WP_246237691.1, 383 aa)
  2,5-diamino-6-hydroxy-4-(5-phosphoribosylamino)-pyrimidine + H2O + H(+) = 5-amino-6-(5-phospho-D-ribosylamino)uracil + NH4(+)
- RibD2, 5-amino-6-(5-phosphoribosylamino)uracil reductase (COG1985; EC 1.1.1.193): GWK36_RS04925 (WP_246237691.1, 383 aa)
  5-amino-6-(5-phospho-D-ribitylamino)uracil + NADP(+) = 5-amino-6-(5-phospho-D-ribosylamino)uracil + NADPH + H(+)
- RibB, 3,4-dihydroxy-2-butanone 4-phosphate synthase (COG0108; EC 4.1.99.12): GWK36_RS04950 (WP_166270203.1, 374 aa)
  D-ribulose 5-phosphate = (2S)-2-hydroxy-3-oxobutyl phosphate + formate + H(+)
- RibE, 6,7-dimethyl-8-ribityllumazine synthase (COG0054; EC 2.5.1.78): GWK36_RS04955 (WP_166270204.1, 160 aa)
  (2S)-2-hydroxy-3-oxobutyl phosphate + 5-amino-6-(D-ribitylamino)uracil = 6,7-dimethyl-8-(1-D-ribityl)lumazine + phosphate + 2 H2O + H(+)
- RibC, Riboflavin synthase (COG0307; EC 2.5.1.9): GWK36_RS04945 (WP_166270202.1, 218 aa)
  2 6,7-dimethyl-8-(1-D-ribityl)lumazine + H(+) = 5-amino-6-(D-ribitylamino)uracil + riboflavin
- RibF1, FAD synthase (COG0196; EC 2.7.7.2): GWK36_RS11120 (WP_166271194.1, 310 aa)
  FMN + ATP + H(+) = FAD + diphosphate
Not found in this genome: gch3 (COG2429), ArfB (COG1402), RibCA (COG1731), RifK (COG1339), RibL (COG0615)
